Pathway: Mismatch repair - Desulfobulbus oligotrophicus
KEGG pathway dog03430
Organism: Desulfobulbus oligotrophicus (Prokaryotes > Bacteria > Thermodesulfobacteriota > Desulfobulbus)
Projected from a reference pathway through KEGG orthologs, so not all of it need apply to this organism.
Class: Genetic Information Processing > Replication and repair

DNA mismatch repair (MMR) is a highly conserved biological pathway that plays a key role in maintaining genomic stability. MMR corrects DNA mismatches generated during DNA replication, thereby preventing mutations from becoming permanent in dividing cells. MMR also suppresses homologous recombination and was recently shown to play a role in DNA damage signaling. Defects in MMR are associated with genome-wide instability, predisposition to certain types of cancer including HNPCC, resistance to certain chemotherapeutic agents, and abnormalities in meiosis and sterility in mammalian systems. The Escherichia coli MMR pathway has been extensively studied and is well characterized. In E. coli, the mismatch-activated MutS-MutL-ATP complex licenses MutH to incise the nearest unmethylated GATC sequence. UvrD and an exonuclease generate a gap. This gap is filled by pol III and DNA ligase. The GATC sites are then methylated by Dam. Several human MMR proteins have been identified based on their homology to E. coli MMR proteins. These include human homologs of MutS and MutL. Although E. coli MutS and MutL proteins are homodimers, human MutS and MutL homologs are heterodimers. The role of hemimethylated dGATC sites as a signal for strand discrimination is not conserved from E. coli to human. Human MMR is presumed to be nick-directed in vivo, and is thought to discriminate daughter and template strands using a strand-specific nick.

## Genes
* mutS (HP555_05715): DNA mismatch repair protein MutS [K03555]
* mutL (HP555_08085): DNA mismatch repair endonuclease MutL [K03572]
* HP555_01545: UvrD-helicase domain-containing protein [K03657; EC 5.6.2.4]
* HP555_09325: ATP-dependent helicase [K03657; EC 5.6.2.4]
* HP555_11610: ATP-dependent helicase [K03657; EC 5.6.2.4]
* HP555_13555: exodeoxyribonuclease VII large subunit [K03601; EC 3.1.11.6]
* xseB (HP555_00035): exodeoxyribonuclease VII small subunit [K03602; EC 3.1.11.6]
* recJ (HP555_10505): single-stranded-DNA-specific exonuclease RecJ [K07462; EC 3.1.-.-]
* HP555_01505: single-stranded DNA-binding protein [K03111]
* HP555_12150: single-stranded DNA-binding protein [K03111]
* dnaE (HP555_00005): DNA polymerase III subunit alpha [K02337; EC 2.7.7.7]
* dnaN (HP555_04030): DNA polymerase III subunit beta [K02338; EC 2.7.7.7]
* dnaX (HP555_09525): DNA polymerase III subunit gamma/tau [K02343; EC 2.7.7.7]
* HP555_06785: hypothetical protein [K02340; EC 2.7.7.7]
* holB (HP555_02055): DNA polymerase III subunit delta' [K02341; EC 2.7.7.7]
* HP555_10715: 3'-5' exonuclease [K02342; EC 2.7.7.7]
* ligA (HP555_05830): NAD-dependent DNA ligase LigA [K01972; EC 6.5.1.2]
